# RNA processing > pre-mRNA splicing > U6-associated LSm accessory ribonucleoprotein complex > component LSm2

Organism: Elaeis guineensis
Source: MapMan bin assignment (PLAZA 5.0)

Genes assigned to this bin (1):
- p5.00_sc00056_p0004

Identifier: 16.2.3.2
Parent bin: RNA processing > pre-mRNA splicing > U6-associated LSm accessory ribonucleoprotein complex
